# beta-Lactam resistance - Pseudonocardia autotrophica
KEGG pathway paut01501
Organism: Pseudonocardia autotrophica (Prokaryotes > Bacteria > Actinomycetota > Pseudonocardia)
Genes are placed on KEGG's reference pathway by orthology. The organism may not use every step.
Class: Human Diseases > Drug resistance: antimicrobial

Interactions and regulation (reference wiring, genes placed by orthology)
Key: -> activation, -| inhibition, => induced expression, =| repressed expression, --- binding, -+- dissociation, ..> indirect effect, -/- lost interaction, ... state change.
Pdca_07880 [penP] -| beta-Lactam antibiotics
beta-Lactam antibiotics -| ftsI
beta-Lactam antibiotics -> Pdca_11150 [oppA] group (Pdca_11150 [oppA], Pdca_11140 [oppB], Pdca_11130 [oppC], Pdca_11120 [oppD], Pdca_11110 [oppF]) (indirect effect)
beta-Lactam antibiotics -> Pdca_33200 [blaR1]
Pdca_33200 [blaR1] -| Pdca_33190 [blaI]
Pdca_33190 [blaI] =| Pdca_07880 [penP]
Pdca_11150 [oppA] group -> Pdca_14820 [nagZ] (indirect effect)
Pdca_14820 [nagZ] -| Pdca_33190 [blaI] (indirect effect)

Genes
Pdca_14820: beta-glucosidase [K01207; EC 3.2.1.52]
Pdca_11150: peptide ABC transporter substrate-binding protein [K15580]
Pdca_11140: ABC transporter permease [K15581]
Pdca_11130: peptide ABC transporter permease [K15582]
Pdca_11120: ABC transporter ATP-binding protein [K15583]
Pdca_11110: ABC transporter ATP-binding protein [K10823]
Pdca_33200: integral membrane protein [K02172]
Pdca_33190: transcriptional regulator [K02171]
Pdca_07880: beta-lactamase [K17836; EC 3.5.2.6]
ftsI (Pdca_42990): cell division protein FtsI [K03587; EC 3.4.16.4]

Modules complete in this genome
beta-Lactam resistance, Bla system (M00627)
